Lipoprotein biosynthesis (N-acyl transfer) in Hymenobacter gummosus

Class: Protein modification. Proteins placed by automatic annotation (unreviewed entries).

Member: apolipoprotein N-acyltransferase (EC 2.3.1.269). Genes: lnt (EJV47_15830, A0A3S0H839)
  N-terminal S-1,2-diacyl-sn-glyceryl-L-cysteinyl-[lipoprotein] + a glycerophospholipid = N-acyl-S-1,2-diacyl-sn-glyceryl-L-cysteinyl-[lipoprotein] + a 2-acyl-sn-glycero-3-phospholipid + H(+) [RHEA:48228]
